# Predicted complex KIR2DS3-SLC9A9
Organism: Homo sapiens
Complex Portal accession: CPX-25698

Components:
1. KIR2DS3 (Killer cell immunoglobulin-like receptor 2DS3, UniProt Q14952)
2. SLC9A9 (Sodium/hydrogen exchanger 9, UniProt Q8IVB4)

hu.MAP: huMAP3_03443.1
Evidence: machine learning method evidence used in automatic assertion (ECO:0008004)